Fatty acid elongation - Ostrinia furnacalis (Asian corn borer)
KEGG pathway ofu00062
Organism: Ostrinia furnacalis (Asian corn borer) (Eukaryotes > Animals > Insects > Lepidoptera)
Derived from the reference map by orthology, which does not show that the pathway is active here.
Class: Metabolism > Lipid metabolism

[Fatty acid elongation in mitochondria (module M00085, complete in this genome)]
1. Acyl-CoA + Acetyl-CoA => 3-Oxoacyl-CoA. Acyl-CoA + Acetyl-CoA <=> CoA + 3-Oxoacyl-CoA (R00391, EC 2.3.1.16). Catalysed by acetyl-CoA acyltransferase 2: 114364375, yip2 (114364376), 114364383; acetyl-CoA acyltransferase: Mtpbeta (114350007).
2. 3-Oxoacyl-CoA <=> (3S)-3-Hydroxyacyl-CoA. (3S)-3-Hydroxyacyl-CoA + NAD+ <=> 3-Oxoacyl-CoA + NADH + H+ (R01778, EC 1.1.1.211, 1.1.1.35). Catalysed by 3-hydroxyacyl-CoA dehydrogenase: 3HCD (114361525), 114361529; enoyl-CoA hydratase / long-chain 3-hydroxyacyl-CoA dehydrogenase: Mtpalpha (114354510).
3. (3S)-3-Hydroxyacyl-CoA <=> trans-2,3-Dehydroacyl-CoA. (3S)-3-Hydroxyacyl-CoA <=> trans-2,3-Dehydroacyl-CoA + H2O (R02685, EC 4.2.1.17). Catalysed by enoyl-CoA hydratase: Echs1 (114362917); enoyl-CoA hydratase / long-chain 3-hydroxyacyl-CoA dehydrogenase: Mtpalpha.
4. trans-2,3-Dehydroacyl-CoA => Acyl-CoA. Acyl-CoA + NADP+ <=> trans-2,3-Dehydroacyl-CoA + NADPH + H+ (R07162, EC 1.3.1.38). Catalysed by mitochondrial enoyl-[acyl-carrier protein] reductase / trans-2-enoyl-CoA reductase: 114357386.
5. From the substrate of step 1: Butanoyl-CoA + Acetyl-CoA => 3-Oxohexanoyl-CoA. Acetyl-CoA + Butanoyl-CoA <=> CoA + 3-Oxohexanoyl-CoA (R01177, EC 2.3.1.16). Catalysed by acetyl-CoA acyltransferase 2: 114364375, yip2, 114364383; acetyl-CoA acyltransferase: Mtpbeta.
6. 3-Oxohexanoyl-CoA <=> (S)-Hydroxyhexanoyl-CoA. (S)-Hydroxyhexanoyl-CoA + NAD+ <=> 3-Oxohexanoyl-CoA + NADH + H+ (R04748, EC 1.1.1.211, 1.1.1.35). Catalysed by 3-hydroxyacyl-CoA dehydrogenase: 3HCD, 114361529; enoyl-CoA hydratase / long-chain 3-hydroxyacyl-CoA dehydrogenase: Mtpalpha.
7. (S)-Hydroxyhexanoyl-CoA <=> trans-Hex-2-enoyl-CoA. (S)-Hydroxyhexanoyl-CoA <=> trans-Hex-2-enoyl-CoA + H2O (R04749, EC 4.2.1.17). Catalysed by enoyl-CoA hydratase: Echs1; enoyl-CoA hydratase / long-chain 3-hydroxyacyl-CoA dehydrogenase: Mtpalpha.
8. trans-Hex-2-enoyl-CoA => Hexanoyl-CoA. trans-Hex-2-enoyl-CoA + NADPH + H+ <=> Hexanoyl-CoA + NADP+ (R06985, EC 1.3.1.38). Catalysed by mitochondrial enoyl-[acyl-carrier protein] reductase / trans-2-enoyl-CoA reductase: 114357386.
9. Hexanoyl-CoA + Acetyl-CoA => 3-Oxooctanoyl-CoA. Hexanoyl-CoA + Acetyl-CoA <=> CoA + 3-Oxooctanoyl-CoA (R04747, EC 2.3.1.16). Catalysed by acetyl-CoA acyltransferase 2: 114364375, yip2, 114364383; acetyl-CoA acyltransferase: Mtpbeta.
10. 3-Oxooctanoyl-CoA <=> (S)-3-Hydroxyoctanoyl-CoA. (S)-3-Hydroxyoctanoyl-CoA + NAD+ <=> 3-Oxooctanoyl-CoA + NADH + H+ (R04745, EC 1.1.1.211, 1.1.1.35). Catalysed by 3-hydroxyacyl-CoA dehydrogenase: 3HCD, 114361529; enoyl-CoA hydratase / long-chain 3-hydroxyacyl-CoA dehydrogenase: Mtpalpha.
11. (S)-3-Hydroxyoctanoyl-CoA <=> trans-Oct-2-enoyl-CoA. (S)-3-Hydroxyoctanoyl-CoA <=> trans-Oct-2-enoyl-CoA + H2O (R04746, EC 4.2.1.17). Catalysed by enoyl-CoA hydratase: Echs1; enoyl-CoA hydratase / long-chain 3-hydroxyacyl-CoA dehydrogenase: Mtpalpha.
12. trans-Oct-2-enoyl-CoA => Octanoyl-CoA. Octanoyl-CoA + NADP+ <=> trans-Oct-2-enoyl-CoA + NADPH + H+ (R03776, EC 1.3.1.38). Catalysed by mitochondrial enoyl-[acyl-carrier protein] reductase / trans-2-enoyl-CoA reductase: 114357386.
13. Octanoyl-CoA + Acetyl-CoA => 3-Oxodecanoyl-CoA. Octanoyl-CoA + Acetyl-CoA <=> CoA + 3-Oxodecanoyl-CoA (R03778, EC 2.3.1.16). Catalysed by acetyl-CoA acyltransferase 2: 114364375, yip2, 114364383; acetyl-CoA acyltransferase: Mtpbeta.
14. 3-Oxodecanoyl-CoA <=> (S)-Hydroxydecanoyl-CoA. (S)-Hydroxydecanoyl-CoA + NAD+ <=> 3-Oxodecanoyl-CoA + NADH + H+ (R04743, EC 1.1.1.211, 1.1.1.35). Catalysed by 3-hydroxyacyl-CoA dehydrogenase: 3HCD, 114361529; enoyl-CoA hydratase / long-chain 3-hydroxyacyl-CoA dehydrogenase: Mtpalpha.
15. (S)-Hydroxydecanoyl-CoA <=> trans-Dec-2-enoyl-CoA. (S)-Hydroxydecanoyl-CoA <=> trans-Dec-2-enoyl-CoA + H2O (R04744, EC 4.2.1.17). Catalysed by enoyl-CoA hydratase: Echs1; enoyl-CoA hydratase / long-chain 3-hydroxyacyl-CoA dehydrogenase: Mtpalpha.
16. trans-Dec-2-enoyl-CoA => Decanoyl-CoA. Decanoyl-CoA + NADP+ <=> trans-Dec-2-enoyl-CoA + NADPH + H+ (R04753, EC 1.3.1.38). Catalysed by mitochondrial enoyl-[acyl-carrier protein] reductase / trans-2-enoyl-CoA reductase: 114357386.
17. Decanoyl-CoA + Acetyl-CoA => 3-Oxododecanoyl-CoA. Decanoyl-CoA + Acetyl-CoA <=> CoA + 3-Oxododecanoyl-CoA (R04742, EC 2.3.1.16). Catalysed by acetyl-CoA acyltransferase 2: 114364375, yip2, 114364383; acetyl-CoA acyltransferase: Mtpbeta.
18. 3-Oxododecanoyl-CoA <=> (S)-3-Hydroxydodecanoyl-CoA. (S)-3-Hydroxydodecanoyl-CoA + NAD+ <=> 3-Oxododecanoyl-CoA + NADH + H+ (R04741, EC 1.1.1.211, 1.1.1.35). Catalysed by 3-hydroxyacyl-CoA dehydrogenase: 3HCD, 114361529; enoyl-CoA hydratase / long-chain 3-hydroxyacyl-CoA dehydrogenase: Mtpalpha.
19. (S)-3-Hydroxydodecanoyl-CoA <=> 2-trans-Dodecenoyl-CoA. (S)-3-Hydroxydodecanoyl-CoA <=> 2-trans-Dodecenoyl-CoA + H2O (R04170, EC 4.2.1.17). Catalysed by enoyl-CoA hydratase: Echs1; enoyl-CoA hydratase / long-chain 3-hydroxyacyl-CoA dehydrogenase: Mtpalpha.
20. 2-trans-Dodecenoyl-CoA => Lauroyl-CoA. Lauroyl-CoA + NADP+ <=> 2-trans-Dodecenoyl-CoA + NADPH + H+ (R03856, EC 1.3.1.38). Catalysed by mitochondrial enoyl-[acyl-carrier protein] reductase / trans-2-enoyl-CoA reductase: 114357386.
21. Lauroyl-CoA + Acetyl-CoA => 3-Oxotetradecanoyl-CoA. Lauroyl-CoA + Acetyl-CoA <=> CoA + 3-Oxotetradecanoyl-CoA (R03858, EC 2.3.1.16). Catalysed by acetyl-CoA acyltransferase 2: 114364375, yip2, 114364383; acetyl-CoA acyltransferase: Mtpbeta.
22. 3-Oxotetradecanoyl-CoA <=> (S)-3-Hydroxytetradecanoyl-CoA. (S)-3-Hydroxytetradecanoyl-CoA + NAD+ <=> 3-Oxotetradecanoyl-CoA + NADH (R04739, EC 1.1.1.211, 1.1.1.35). Catalysed by 3-hydroxyacyl-CoA dehydrogenase: 3HCD, 114361529; enoyl-CoA hydratase / long-chain 3-hydroxyacyl-CoA dehydrogenase: Mtpalpha.
23. (S)-3-Hydroxytetradecanoyl-CoA <=> trans-Tetradec-2-enoyl-CoA. (S)-3-Hydroxytetradecanoyl-CoA <=> trans-Tetradec-2-enoyl-CoA + H2O (R04740, EC 4.2.1.17). Catalysed by enoyl-CoA hydratase: Echs1; enoyl-CoA hydratase / long-chain 3-hydroxyacyl-CoA dehydrogenase: Mtpalpha.
24. trans-Tetradec-2-enoyl-CoA => Tetradecanoyl-CoA. Tetradecanoyl-CoA + NADP+ <=> trans-Tetradec-2-enoyl-CoA + NADPH + H+ (R03989, EC 1.3.1.38). Catalysed by mitochondrial enoyl-[acyl-carrier protein] reductase / trans-2-enoyl-CoA reductase: 114357386.
25. Tetradecanoyl-CoA + Acetyl-CoA => 3-Oxopalmitoyl-CoA. Tetradecanoyl-CoA + Acetyl-CoA <=> CoA + 3-Oxopalmitoyl-CoA (R03991, EC 2.3.1.16). Catalysed by acetyl-CoA acyltransferase 2: 114364375, yip2, 114364383; acetyl-CoA acyltransferase: Mtpbeta.
26. 3-Oxopalmitoyl-CoA <=> (S)-3-Hydroxyhexadecanoyl-CoA. (S)-3-Hydroxyhexadecanoyl-CoA + NAD+ <=> 3-Oxopalmitoyl-CoA + NADH + H+ (R04737, EC 1.1.1.211, 1.1.1.35). Catalysed by 3-hydroxyacyl-CoA dehydrogenase: 3HCD, 114361529; enoyl-CoA hydratase / long-chain 3-hydroxyacyl-CoA dehydrogenase: Mtpalpha.
27. (S)-3-Hydroxyhexadecanoyl-CoA <=> trans-Hexadec-2-enoyl-CoA. (S)-3-Hydroxyhexadecanoyl-CoA <=> trans-Hexadec-2-enoyl-CoA + H2O (R04738, EC 4.2.1.17). Catalysed by enoyl-CoA hydratase: Echs1; enoyl-CoA hydratase / long-chain 3-hydroxyacyl-CoA dehydrogenase: Mtpalpha.
28. trans-Hexadec-2-enoyl-CoA => Palmitoyl-CoA. Palmitoyl-CoA + NADP+ <=> trans-Hexadec-2-enoyl-CoA + NADPH + H+ (R01278, EC 1.3.1.38). Catalysed by mitochondrial enoyl-[acyl-carrier protein] reductase / trans-2-enoyl-CoA reductase: 114357386.

[Further reactions]
* Palmitoyl-CoA => Hexadecanoic acid. Palmitoyl-CoA + H2O <=> CoA + Hexadecanoic acid (R01274, EC 3.1.2.22). Catalysed by palmitoyl-protein thioesterase: Ppt1 (114359946), Ppt2 (114366120).
* Malonyl-CoA + Very-long-chain acyl-CoA => Very-long-chain 3-oxoacyl-CoA. Very-long-chain acyl-CoA + Malonyl-CoA <=> Very-long-chain 3-oxoacyl-CoA + CO2 + CoA (R10825, EC 2.3.1.199). Catalysed by elongation of very long chain fatty acids protein 6: 114362590; elongation of very long chain fatty acids protein 4: 114353537; elongation of very long chain fatty acids protein 7: 114354367, sit (114354374), 114354382, 114354386, 114357673, 114359439, 114359440, Elovl7 (114360565).
* Very-long-chain 3-oxoacyl-CoA => Very-long-chain (3R)-3-hydroxyacyl-CoA. Very-long-chain (3R)-3-hydroxyacyl-CoA + NADP+ <=> Very-long-chain 3-oxoacyl-CoA + NADPH + H+ (R10826, EC 1.1.1.330). Catalysed by 17beta-estradiol 17-dehydrogenase / very-long-chain 3-oxoacyl-CoA reductase: spidey (114353050).
* Very-long-chain (3R)-3-hydroxyacyl-CoA => Very-long-chain trans-2,3-dehydroacyl-CoA. Very-long-chain (3R)-3-hydroxyacyl-CoA <=> Very-long-chain trans-2,3-dehydroacyl-CoA + H2O (R10827, EC 4.2.1.134). Catalysed by very-long-chain (3R)-3-hydroxyacyl-CoA dehydratase: 114350964, Hacd1 (114354320), Hacd2 (114354624).
* Very-long-chain trans-2,3-dehydroacyl-CoA => Long-chain acyl-CoA. Very-long-chain acyl-CoA + NADP+ <=> Very-long-chain trans-2,3-dehydroacyl-CoA + NADPH + H+ (R10828, EC 1.3.1.93). Catalysed by very-long-chain enoyl-CoA reductase: Sc2 (114349809).

[Modules complete in this genome]
* Fatty acid elongation in endoplasmic reticulum (M00415)
* Fatty acid elongation in mitochondria (M00085)
